Protein homeostasis > ubiquitin-proteasome system > ubiquitin-fold protein deconjugation > ubiquitin deconjugation > OTU deubiquitinase activities > deubiquitinase (OTU3-4)
Zostera marina, MapMan bin assignment (PLAZA 5.0)

Identifier: 19.2.3.1.2.3
Parent bin: Protein homeostasis > ubiquitin-proteasome system > ubiquitin-fold protein deconjugation > ubiquitin deconjugation > OTU deubiquitinase activities

Genes assigned to this bin (2):
- Zosma06g27960
- Zosma01g39650
